One subsystem of EMBL GEMs Demequina aestuarii NBRC 106260, a genome-scale metabolic model of Demequina aestuarii NBRC 106260: 5 reactions and 5 genes.
The model file names no subsystems; reactions are grouped by the subsystem or pathway that their identifiers have in BiGG, VMH, KEGG or MetaCyc, so a group may be only a fragment of its pathway.

- L-Glutamine + H2O → L-Glutamate + Ammonium in the cytosol. Glutaminase (EC 6.3.5.5), encoded by WP_062136452.1.
- L-Glutamate + H2O + NAD+ → 2-Oxoglutarate + H+ + NADH + Ammonium in the cytosol. Glutamate dehydrogenase  NAD (EC 1.4.1.4), encoded by WP_062131654.1.
- L-Glutamate + H2O + NADP+ ⇌ 2-Oxoglutarate + H+ + NADPH + Ammonium in the cytosol. Glutamate dehydrogenase (NADP) (EC 1.4.1.4), encoded by WP_062131223.1 or WP_062131654.1.
- 2-Oxoglutarate + L-Glutamine + H+ + NADPH → 2 L-Glutamate + NADP+ in the cytosol. Glutamate synthase (NADPH) (EC 1.4.1.13), encoded by WP_062134140.1 and WP_062134143.1.
- L-Glutamine + H2O → L-Glutamate + Ammonium in the periplasm. Glutaminase (EC 6.3.5.5), encoded by WP_062136452.1.

Genes: WP_062131654.1, WP_062131223.1, WP_062136452.1, WP_062134140.1, WP_062134143.1

Subsystem: Glutamate metabolism